Organism: Kushneria phosphatilytica. Proteins placed by automatic annotation (unreviewed entries).

Sub-pathway: agmatine from L-arginine
Step 1 of 1: arginine decarboxylase (EC 4.1.1.19). Genes: speA (FY550_02430, A0A1S1NRQ8)
  L-arginine + H(+) = agmatine + CO2 [RHEA:17641]

Pathway: agmatine biosynthesis (amine and polyamine biosynthesis) in Kushneria phosphatilytica.
